# Viral life cycle - HIV-1 - Nomia melanderi (Alkali bee)
KEGG pathway nmea03250
Organism: Nomia melanderi (Alkali bee) (Eukaryotes > Animals > Insects > Hymenoptera)
Derived from the reference map by orthology, which does not show that the pathway is active here.
Class: Genetic Information Processing > Information processing in viruses

Interactions and regulation (reference wiring, genes placed by orthology):
Hrs binds TSG101.
Tnpo-SR binds Cpsf6.
Cpsf6 binds Tnpo-SR.
Ran binds emb.
Cdk9 phosphorylates Nelf-A group (Nelf-A, NELF-B, TH1, Nelf-E) and spt4/Spt5.

Genes:
BicD (116429204): protein bicaudal D isoform X1 [K18739]
Jasper (116433204): PC4 and SFRS1-interacting protein isoform X1 [K25057]
116425418: putative peptidyl-prolyl cis-trans isomerase dodo [K09578; EC 5.2.1.8]
Snr1 (116427915): SWI/SNF-related matrix-associated actin-dependent regulator of chromatin subfamily B member 1 [K11648]
Cpsf6 (116433634): cleavage and polyadenylation specificity factor subunit CG7185 isoform X1 [K14398]
Tnpo-SR (116425543): transportin-3 isoform X1 [K15436]
116433685: E3 SUMO-protein ligase RanBP2 [K12172; EC 2.3.2.-]
116426621: nuclear pore complex protein Nup153 isoform X1 [K14296]
116430209: histone acetyltransferase p300 [K04498; EC 2.3.1.48]
Gcn5 (116424573): histone acetyltransferase KAT2A [K06062; EC 2.3.1.48]
Cdk9 (116433113): cyclin-dependent kinase 9 [K02211; EC 2.7.11.22, 2.7.11.23]
116428887: cyclin-T isoform X1 [K15188]
Su(Tpl) (116428667): RNA polymerase II elongation factor Ell isoform X1 [K15183]
ear (116424879): protein AF-9-like [K15187]
Nelf-A (116433421): negative elongation factor A-like [K15179]
NELF-B (116424299): negative elongation factor B isoform X1 [K15180]
TH1 (116427291): negative elongation factor D [K15181]
Nelf-E (116424189): negative elongation factor E [K15182]
spt4 (116432229): transcription elongation factor SPT4 [K15171]
Spt5 (116427597): transcription elongation factor SPT5 [K15172]
emb (116429993): exportin-1 [K14290]
Ran (116428183): GTP-binding nuclear protein Ran [K07936]
116429047: furin-like protease 1 isoform X1 [K01349; EC 3.4.21.75]
Hrs (116427091): hepatocyte growth factor-regulated tyrosine kinase substrate isoform X1 [K12182]
TSG101 (116424980): tumor susceptibility gene 101 protein isoform X1 [K12183]
Vps20 (116431669): charged multivesicular body protein 6 [K12195]
shrb (116425682): charged multivesicular body protein 4c [K12194]
ALiX (116425582): programmed cell death 6-interacting protein [K12200]
Vps4 (116430419): vacuolar protein sorting-associated protein 4B [K12196]
